Organism: Equus caballus. Proteins placed by automatic annotation (unreviewed entries).

Member: very-long-chain 3-oxoacyl-CoA synthase (EC 2.3.1.199). Genes: ELOVL3 (F7CUV3), ELOVL5 (A0A3Q2I0Q8), ELOVL2 (A0A3Q2I1B8)
  a very-long-chain acyl-CoA + malonyl-CoA + H(+) = a very-long-chain 3-oxoacyl-CoA + CO2 + CoA [RHEA:32727]
Member: acyl-CoA 6-desaturase (EC 1.14.19.3). Genes: FADS2 (A0A3Q2HPL9)
  (9Z,12Z)-octadecadienoyl-CoA + 2 Fe(II)-[cytochrome b5] + O2 + 2 H(+) = (6Z,9Z,12Z)-octadecatrienoyl-CoA + 2 Fe(III)-[cytochrome b5] + 2 H2O [RHEA:47140]
  (9Z,12Z,15Z)-octadecatrienoyl-CoA + 2 Fe(II)-[cytochrome b5] + O2 + 2 H(+) = (6Z,9Z,12Z,15Z)-octadecatetraenoyl-CoA + 2 Fe(III)-[cytochrome b5] + 2 H2O [RHEA:47144]
  (9Z,12Z,15Z,18Z,21Z)-tetracosapentaenoyl-CoA + 2 Fe(II)-[cytochrome b5] + O2 + 2 H(+) = (6Z,9Z,12Z,15Z,18Z,21Z)-tetracosahexaenoyl-CoA + 2 Fe(III)-[cytochrome b5] + 2 H2O [RHEA:36999]
  (11Z,14Z,17Z)-eicosatrienoyl-CoA + 2 Fe(II)-[cytochrome b5] + O2 + 2 H(+) = (8Z,11Z,14Z,17Z)-eicosatetraenoyl-CoA + 2 Fe(III)-[cytochrome b5] + 2 H2O [RHEA:39571]
  (11Z,14Z)-eicosadienoyl-CoA + 2 Fe(II)-[cytochrome b5] + O2 + 2 H(+) = (8Z,11Z,14Z)-eicosatrienoyl-CoA + 2 Fe(III)-[cytochrome b5] + 2 H2O [RHEA:39567]
  (11E)-octadecenoyl-CoA + 2 Fe(II)-[cytochrome b5] + O2 + 2 H(+) = (6Z,11E)-octadecadienoyl-CoA + 2 Fe(III)-[cytochrome b5] + 2 H2O [RHEA:46064]
Member: acyl-CoA 6-desaturase (EC 1.14.19.3). Genes: FADS2 (A0A3Q2HMZ7)
  (9Z,12Z)-octadecadienoyl-CoA + 2 Fe(II)-[cytochrome b5] + O2 + 2 H(+) = (6Z,9Z,12Z)-octadecatrienoyl-CoA + 2 Fe(III)-[cytochrome b5] + 2 H2O [RHEA:47140]
  (9Z,12Z,15Z)-octadecatrienoyl-CoA + 2 Fe(II)-[cytochrome b5] + O2 + 2 H(+) = (6Z,9Z,12Z,15Z)-octadecatetraenoyl-CoA + 2 Fe(III)-[cytochrome b5] + 2 H2O [RHEA:47144]
  (9Z,12Z,15Z,18Z,21Z)-tetracosapentaenoyl-CoA + 2 Fe(II)-[cytochrome b5] + O2 + 2 H(+) = (6Z,9Z,12Z,15Z,18Z,21Z)-tetracosahexaenoyl-CoA + 2 Fe(III)-[cytochrome b5] + 2 H2O [RHEA:36999]
  (11Z,14Z,17Z)-eicosatrienoyl-CoA + 2 Fe(II)-[cytochrome b5] + O2 + 2 H(+) = (8Z,11Z,14Z,17Z)-eicosatetraenoyl-CoA + 2 Fe(III)-[cytochrome b5] + 2 H2O [RHEA:39571]
  (11E)-octadecenoyl-CoA + 2 Fe(II)-[cytochrome b5] + O2 + 2 H(+) = (6Z,11E)-octadecadienoyl-CoA + 2 Fe(III)-[cytochrome b5] + 2 H2O [RHEA:46064]
  (11Z,14Z)-eicosadienoyl-CoA + 2 Fe(II)-[cytochrome b5] + O2 + 2 H(+) = (8Z,11Z,14Z)-eicosatrienoyl-CoA + 2 Fe(III)-[cytochrome b5] + 2 H2O [RHEA:39567]
Member: acyl-CoA 6-desaturase (EC 1.14.19.3). Genes: FADS2 (A0A3Q2L545)
  (9Z,12Z)-octadecadienoyl-CoA + 2 Fe(II)-[cytochrome b5] + O2 + 2 H(+) = (6Z,9Z,12Z)-octadecatrienoyl-CoA + 2 Fe(III)-[cytochrome b5] + 2 H2O [RHEA:47140]
  (9Z,12Z,15Z)-octadecatrienoyl-CoA + 2 Fe(II)-[cytochrome b5] + O2 + 2 H(+) = (6Z,9Z,12Z,15Z)-octadecatetraenoyl-CoA + 2 Fe(III)-[cytochrome b5] + 2 H2O [RHEA:47144]
  (11E)-octadecenoyl-CoA + 2 Fe(II)-[cytochrome b5] + O2 + 2 H(+) = (6Z,11E)-octadecadienoyl-CoA + 2 Fe(III)-[cytochrome b5] + 2 H2O [RHEA:46064]
  (9Z,12Z,15Z,18Z,21Z)-tetracosapentaenoyl-CoA + 2 Fe(II)-[cytochrome b5] + O2 + 2 H(+) = (6Z,9Z,12Z,15Z,18Z,21Z)-tetracosahexaenoyl-CoA + 2 Fe(III)-[cytochrome b5] + 2 H2O [RHEA:36999]
  (11Z,14Z,17Z)-eicosatrienoyl-CoA + 2 Fe(II)-[cytochrome b5] + O2 + 2 H(+) = (8Z,11Z,14Z,17Z)-eicosatetraenoyl-CoA + 2 Fe(III)-[cytochrome b5] + 2 H2O [RHEA:39571]
  (11Z,14Z)-eicosadienoyl-CoA + 2 Fe(II)-[cytochrome b5] + O2 + 2 H(+) = (8Z,11Z,14Z)-eicosatrienoyl-CoA + 2 Fe(III)-[cytochrome b5] + 2 H2O [RHEA:39567]
Member: acyl-CoA 6-desaturase (EC 1.14.19.3). Genes: FADS2 (F6SIL5)
  (9Z,12Z,15Z)-octadecatrienoyl-CoA + 2 Fe(II)-[cytochrome b5] + O2 + 2 H(+) = (6Z,9Z,12Z,15Z)-octadecatetraenoyl-CoA + 2 Fe(III)-[cytochrome b5] + 2 H2O [RHEA:47144]
  (9Z,12Z)-octadecadienoyl-CoA + 2 Fe(II)-[cytochrome b5] + O2 + 2 H(+) = (6Z,9Z,12Z)-octadecatrienoyl-CoA + 2 Fe(III)-[cytochrome b5] + 2 H2O [RHEA:47140]
  (9Z,12Z,15Z,18Z,21Z)-tetracosapentaenoyl-CoA + 2 Fe(II)-[cytochrome b5] + O2 + 2 H(+) = (6Z,9Z,12Z,15Z,18Z,21Z)-tetracosahexaenoyl-CoA + 2 Fe(III)-[cytochrome b5] + 2 H2O [RHEA:36999]
  (11E)-octadecenoyl-CoA + 2 Fe(II)-[cytochrome b5] + O2 + 2 H(+) = (6Z,11E)-octadecadienoyl-CoA + 2 Fe(III)-[cytochrome b5] + 2 H2O [RHEA:46064]
  (11Z,14Z)-eicosadienoyl-CoA + 2 Fe(II)-[cytochrome b5] + O2 + 2 H(+) = (8Z,11Z,14Z)-eicosatrienoyl-CoA + 2 Fe(III)-[cytochrome b5] + 2 H2O [RHEA:39567]
  (11Z,14Z,17Z)-eicosatrienoyl-CoA + 2 Fe(II)-[cytochrome b5] + O2 + 2 H(+) = (8Z,11Z,14Z,17Z)-eicosatetraenoyl-CoA + 2 Fe(III)-[cytochrome b5] + 2 H2O [RHEA:39571]
Other members. Genes: FADS3 (F6PIK4), ENSECAG00000013095.4 (F6R8Y5), ENSECAG00000013249.3 (F6ZUZ3), ENSECAG00000014839.2 (F7C4G0)

Pathway: polyunsaturated fatty acid biosynthesis (lipid metabolism) in Equus caballus.
